C2CD4A: predicted functional interactions
Reactome functional interaction network. Organism: Homo sapiens.

- C2CD4A has a predicted functional interaction (classifier score) with C2CD4B (0.92).